L-lysine biosynthesis via DAP pathway in Desulfurispirillum indicum S5

Class: Amino-acid biosynthesis. Proteins placed by automatic annotation (unreviewed entries).

Sub-pathway: (S)-tetrahydrodipicolinate from L-aspartate
Step 1 of 4: aspartate kinase (EC 2.7.2.4). Genes: Selin_0817 (E6W299)
  L-aspartate + ATP = 4-phospho-L-aspartate + ADP [RHEA:23776]
Step 2 of 4: aspartate-semialdehyde dehydrogenase (EC 1.2.1.11). Genes: asd (Selin_1291, E6W5J5)
  L-aspartate 4-semialdehyde + phosphate + NADP(+) = 4-phospho-L-aspartate + NADPH + H(+) [RHEA:24284]
Step 3 of 4: 4-hydroxy-tetrahydrodipicolinate synthase (EC 4.3.3.7). Genes: dapA (Selin_0049, E6W4T0)
  L-aspartate 4-semialdehyde + pyruvate = (2S,4S)-4-hydroxy-2,3,4,5-tetrahydrodipicolinate + H2O + H(+) [RHEA:34171]
Step 4 of 4: 4-hydroxy-tetrahydrodipicolinate reductase (EC 1.17.1.8). Genes: dapB (Selin_0048, E6W4S9)
  (S)-2,3,4,5-tetrahydrodipicolinate + NAD(+) + H2O = (2S,4S)-4-hydroxy-2,3,4,5-tetrahydrodipicolinate + NADH + H(+) [RHEA:35323]
  (S)-2,3,4,5-tetrahydrodipicolinate + NADP(+) + H2O = (2S,4S)-4-hydroxy-2,3,4,5-tetrahydrodipicolinate + NADPH + H(+) [RHEA:35331]

Sub-pathway: DL-2,6-diaminopimelate from (S)-tetrahydrodipicolinate
Step 1 of 1: diaminopimelate dehydrogenase (EC 1.4.1.16). Genes: Selin_2063 (E6W2V8)
  meso-2,6-diaminopimelate + NADP(+) + H2O = (S)-2-amino-6-oxoheptanedioate + NH4(+) + NADPH + H(+) [RHEA:13561]

Sub-pathway: DL-2,6-diaminopimelate from LL-2,6-diaminopimelate
Step 1 of 1: diaminopimelate epimerase (EC 5.1.1.7). Genes: dapF (Selin_0050, E6W4T1)
  (2S,6S)-2,6-diaminopimelate = meso-2,6-diaminopimelate [RHEA:15393]

Sub-pathway: L-lysine from DL-2,6-diaminopimelate
Step 1 of 1: diaminopimelate decarboxylase (EC 4.1.1.20). Genes: lysA (Selin_0051, E6W4T2)
  meso-2,6-diaminopimelate + H(+) = L-lysine + CO2 [RHEA:15101]
